N-acetylmuramate degradation in Roseivirga echinicomitans

Class: Amino-sugar metabolism. Proteins placed by automatic annotation (unreviewed entries).

Member: N-acetylmuramic acid 6-phosphate etherase (EC 4.2.1.126). Genes: murQ (AWN68_14385, A0A150XUX6)
  N-acetyl-D-muramate 6-phosphate + H2O = N-acetyl-D-glucosamine 6-phosphate + (R)-lactate [RHEA:26410]
